Sbf1
Organism: Mus musculus (translated from human by orthology)
Evidence: text mining, prediction, high-throughput screens or automatic expansion of pathway diagrams; not curated as such by hand
Identifier: Q6ZPE2
Protein name: Myotubularin-related protein 5

Text-mined or predicted regulation:
1. Transcription factors without a cited paper, each regulates transcription of Sbf1: Ctcf, Egr1, Fos [PAZAR, DoRothEA confidence D]; Maf [ReMap, DoRothEA confidence D]